Tyrosine metabolism - Leptopilina heterotoma
KEGG pathway lht00350
Organism: Leptopilina heterotoma (Eukaryotes > Animals > Insects > Hymenoptera)
The steps and any description are KEGG's general ones. This genome's genes are matched to them by orthology.
Only part of this genome's gene assignments is listed here.
Class: Metabolism > Amino acid metabolism

## Tyrosine degradation, tyrosine => homogentisate (module M00044, complete in this genome)
1) L-Tyrosine <=> 3-(4-Hydroxyphenyl)pyruvate. L-Tyrosine + 2-Oxoglutarate <=> 3-(4-Hydroxyphenyl)pyruvate + L-Glutamate (R00734, EC 2.6.1.1, 2.6.1.5). Catalysed by tyrosine aminotransferase: Tat (122506853); aspartate aminotransferase, cytoplasmic: Got1 (122509055); aspartate aminotransferase, mitochondrial: Got2 (122509879).
2) 3-(4-Hydroxyphenyl)pyruvate => Homogentisate. 3-(4-Hydroxyphenyl)pyruvate + Oxygen <=> Homogentisate + CO2 (R02521, EC 1.13.11.27). Catalysed by 4-hydroxyphenylpyruvate dioxygenase: Hpd (122508864).
3) Homogentisate => 4-Maleylacetoacetate. Homogentisate + Oxygen <=> 4-Maleylacetoacetate (R02519, EC 1.13.11.5). Catalysed by homogentisate 1,2-dioxygenase: hgo (122509856).
4) 4-Maleylacetoacetate <=> 4-Fumarylacetoacetate (R03181, EC 5.2.1.2). Catalysed by maleylacetoacetate isomerase: 122504724.
5) 4-Fumarylacetoacetate => Acetoacetate + Fumarate. Acetoacetate + Fumarate <=> 4-Fumarylacetoacetate + H2O (R01364, EC 3.7.1.2). Catalysed by fumarylacetoacetase: Faa (122501716).

## Catecholamine biosynthesis, tyrosine => dopamine => noradrenaline => adrenaline (module M00042, partly present)
1) L-Tyrosine => 3,4-Dihydroxy-L-phenylalanine. Tetrahydrobiopterin + L-Tyrosine + Oxygen <=> 3,4-Dihydroxy-L-phenylalanine + Dihydrobiopterin + H2O (R01815, EC 1.14.16.2). Catalysed by tyrosine 3-monooxygenase: ple (122502811).
2) 3,4-Dihydroxy-L-phenylalanine => Dopamine. 3,4-Dihydroxy-L-phenylalanine <=> Dopamine + CO2 (R02080, EC 4.1.1.28). Catalysed by aromatic-L-amino-acid/L-tryptophan decarboxylase: 122507893, 122507898.
3) Dopamine => L-Noradrenaline. Dopamine + 2 Ascorbate + Oxygen <=> L-Noradrenaline + 2 Monodehydroascorbate + H2O (R02535, EC 1.14.17.1). Catalysed by dopamine beta-monooxygenase: Tbh (122504037).
4) L-Noradrenaline => L-Adrenaline. Reaction R02533.

## Further reactions
* 3,4-Dihydroxy-L-phenylalanine => 3,4-Dihydroxyphenylacetaldehyde. 3,4-Dihydroxy-L-phenylalanine + Oxygen + H2O <=> 3,4-Dihydroxyphenylacetaldehyde + CO2 + Ammonia + Hydrogen peroxide (R11916, EC 4.1.1.107). Catalysed by 3,4-dihydroxyphenylacetaldehyde synthase: 122507894.
* 3,4-Dihydroxyphenylacetaldehyde => 3,4-Dihydroxyphenylacetate. 3,4-Dihydroxyphenylacetaldehyde + NAD+ + H2O <=> 3,4-Dihydroxyphenylacetate + NADH + H+ (R03300, EC 1.2.1.5). Catalysed by aldehyde dehydrogenase (NAD(P)+): Aldh-III (122504639).
* 3,4-Dihydroxyphenylacetaldehyde => 3,4-Dihydroxyphenylacetate. 3,4-Dihydroxyphenylacetaldehyde + NADP+ + H2O <=> 3,4-Dihydroxyphenylacetate + NADPH + H+ (R03302, EC 1.2.1.5). Catalysed by aldehyde dehydrogenase (NAD(P)+): Aldh-III.
* L-Tyrosine => Tyramine. L-Tyrosine <=> Tyramine + CO2 (R00736, EC 4.1.1.28). Catalysed by aromatic-L-amino-acid/L-tryptophan decarboxylase: 122507893, 122507898.
* 4-Hydroxyphenylacetaldehyde <=> 4-Hydroxyphenylacetate. 4-Hydroxyphenylacetaldehyde + NAD+ + H2O <=> 4-Hydroxyphenylacetate + NADH + H+ (R02695, EC 1.2.1.5). Catalysed by aldehyde dehydrogenase (NAD(P)+): Aldh-III.
* 4-Hydroxyphenylacetaldehyde <=> 4-Hydroxyphenylacetate. 4-Hydroxyphenylacetaldehyde + NADP+ + H2O <=> 4-Hydroxyphenylacetate + NADPH + H+ (R02697, EC 1.2.1.5). Catalysed by aldehyde dehydrogenase (NAD(P)+): Aldh-III.
* 3-Methoxy-4-hydroxyphenylacetaldehyde => Homovanillate. 3-Methoxy-4-hydroxyphenylacetaldehyde + NAD+ + H2O <=> Homovanillate + NADH + H+ (R04888, EC 1.2.1.5). Catalysed by aldehyde dehydrogenase (NAD(P)+): Aldh-III.
* 3-Methoxy-4-hydroxyphenylacetaldehyde => Homovanillate. 3-Methoxy-4-hydroxyphenylacetaldehyde + NADP+ + H2O <=> Homovanillate + NADPH + H+ (R04889, EC 1.2.1.5). Catalysed by aldehyde dehydrogenase (NAD(P)+): Aldh-III.
* 3,4-Dihydroxymandelaldehyde <=> 3,4-Dihydroxymandelate. 3,4-Dihydroxymandelaldehyde + NAD+ + H2O <=> 3,4-Dihydroxymandelate + NADH + H+ (R04882, EC 1.2.1.5). Catalysed by aldehyde dehydrogenase (NAD(P)+): Aldh-III.
* 3,4-Dihydroxymandelaldehyde <=> 3,4-Dihydroxymandelate. 3,4-Dihydroxymandelaldehyde + NADP+ + H2O <=> 3,4-Dihydroxymandelate + NADPH + H+ (R04883, EC 1.2.1.5). Catalysed by aldehyde dehydrogenase (NAD(P)+): Aldh-III.
* 3-Methoxy-4-hydroxyphenylglycolaldehyde => 3-Methoxy-4-hydroxymandelate. 3-Methoxy-4-hydroxyphenylglycolaldehyde + NAD+ + H2O <=> 3-Methoxy-4-hydroxymandelate + NADH + H+ (R04891, EC 1.2.1.5). Catalysed by aldehyde dehydrogenase (NAD(P)+): Aldh-III.
* 3-Methoxy-4-hydroxyphenylglycolaldehyde => 3-Methoxy-4-hydroxymandelate. 3-Methoxy-4-hydroxyphenylglycolaldehyde + NADP+ + H2O <=> 3-Methoxy-4-hydroxymandelate + NADPH + H+ (R04892, EC 1.2.1.5). Catalysed by aldehyde dehydrogenase (NAD(P)+): Aldh-III.
* 3,4-Dihydroxyphenylethyleneglycol <=> 3,4-Dihydroxymandelaldehyde. 3,4-Dihydroxyphenylethyleneglycol + NAD+ <=> 3,4-Dihydroxymandelaldehyde + NADH + H+ (R04880, EC 1.1.1.1). Catalysed by S-(hydroxymethyl)glutathione dehydrogenase / alcohol dehydrogenase: 122499286, 122502290, 122502352, 122511198.

## Other genes on the map
* 122509216: aromatic-L-amino-acid decarboxylase-like isoform X1 [K22329; EC 4.1.1.25]
* 122509217: aromatic-L-amino-acid decarboxylase-like [K22329; EC 4.1.1.25]

## Modules complete in this genome
* Tyrosine degradation, tyrosine => homogentisate (M00044)
